Organism: Ureibacillus thermosphaericus. Proteins placed by automatic annotation (unreviewed entries).

Sub-pathway: FAD from FMN
Step 1 of 1: FAD synthase (EC 2.7.7.2); riboflavin kinase (EC 2.7.1.26). Genes: HNR36_000210 (A0A840PMV7)
  FMN + ATP + H(+) = FAD + diphosphate [RHEA:17237]
  riboflavin + ATP = FMN + ADP + H(+) [RHEA:14357]

Pathway: FAD biosynthesis (cofactor biosynthesis) in Ureibacillus thermosphaericus.
